# Protein homeostasis > protein quality control > mitochondrial Hsp70 chaperone system

Organism: Capsicum annuum
Source: MapMan bin assignment (PLAZA 5.0)

Protein homeostasis > protein quality control > mitochondrial Hsp70 chaperone system > chaperone (mtHsc70) (2):
CAN.G504.42, CAN.G504.45

Protein homeostasis > protein quality control > mitochondrial Hsp70 chaperone system > co-chaperone (Hsp40) (2):
CAN.G1393.19, CAN.G992.11

Protein homeostasis > protein quality control > mitochondrial Hsp70 chaperone system > nucleotide exchange factor (MGE) (2):
CAN.G1192.1 CAN.G337.60

Identifier: 19.1.3
Parent bin: Protein homeostasis > protein quality control
Child terms with annotated genes: Protein homeostasis > protein quality control > mitochondrial Hsp70 chaperone system > chaperone (mtHsc70) (2); Protein homeostasis > protein quality control > mitochondrial Hsp70 chaperone system > co-chaperone (Hsp40) (2); Protein homeostasis > protein quality control > mitochondrial Hsp70 chaperone system > nucleotide exchange factor (MGE) (2)
